Inorganic nutrients metabolism

Organism: Oryza meridionalis
Source: Plant Reactome R-OME-5368291; GO: metabolic process (GO:0008152)

Inferred computationally, by protein orthology, from the curated rice pathway; names of forms and residue numbers follow that pathway's proteins.

Part of: Metabolism and regulation
Sub-pathways:
- Ammonia assimilation cycle
- Cyanate degradation
- Nitrate assimilation
- Sulfate activation for sulfonation
- Thiosulfate disproportionation III (rhodanese)
- Response to iron deficiency

Genes (sub-pathways included) (23): CYN, OMERI01G24350, OMERI02G05940, OMERI02G25500, OMERI02G30370, OMERI02G32420, OMERI03G08350, OMERI03G09100, OMERI03G13420, OMERI03G27450, OMERI03G28390, OMERI05G15330, OMERI06G24080, OMERI07G15460, OMERI07G21440, OMERI07G23650, OMERI08G12500, OMERI08G14230, OMERI09G09990, OMERI11G02500, OMERI11G03160, OMERI11G07170, OMERI11G13900